Glycolysis in Klebsiella aerogenes KCTC 2190

Genome GCF_000215745.1 (Gammaproteobacteria); 13 of 18 orthologous groups present.

- Glk, Glucokinase (COG0837; EC 2.7.1.2): EAE_RS00255 (WP_013878150.1, 321 aa), EAE_RS16395 (WP_015705006.1, 322 aa)
  D-glucose + ATP = D-glucose 6-phosphate + ADP + H(+)
- Pgi, Glucose-6-phosphate isomerase (COG0166; EC 5.3.1.9): EAE_RS08550 (WP_015704033.1, 549 aa)
  alpha-D-glucose 6-phosphate = beta-D-fructose 6-phosphate
- PfkA, 6-phosphofructokinase, ATP- or PPi-dependent (COG0205; EC 2.7.1.11;EC 2.7.1.90): EAE_RS07630 (WP_015368934.1, 320 aa)
  beta-D-fructose 6-phosphate + ATP = beta-D-fructose 1,6-bisphosphate + ADP + H(+); beta-D-fructose 6-phosphate + diphosphate = beta-D-fructose 1,6-bisphosphate + phosphate + H(+)
- RbsK, 6-phosphofructokinase, ribokinase family (COG0524; EC 2.7.1.11): EAE_RS05970 (WP_015703756.1, 309 aa), EAE_RS06125 (WP_015703773.1, 311 aa), EAE_RS07345 (WP_020077610.1, 310 aa), EAE_RS07540 (WP_015703938.1, 403 aa), EAE_RS10005 (WP_015704220.1, 637 aa), EAE_RS13235 (WP_015367902.1, 434 aa), EAE_RS15770 (WP_015704926.1, 307 aa)
  beta-D-fructose 6-phosphate + ATP = beta-D-fructose 1,6-bisphosphate + ADP + H(+)
- Fba, Fructose bisphosphate aldolase, class II (COG0191; EC 4.1.2.13): EAE_RS03030 (WP_004144748.1, 359 aa), EAE_RS04210 (WP_015703585.1, 290 aa)
  beta-D-fructose 1,6-bisphosphate = D-glyceraldehyde 3-phosphate + dihydroxyacetone phosphate
- FbaB, Fructose bisphosphate aldolase, class IA (COG1830; EC 4.1.2.13): EAE_RS03990 (WP_002917724.1, 295 aa), EAE_RS23890 (WP_015365768.1, 350 aa)
  beta-D-fructose 1,6-bisphosphate = D-glyceraldehyde 3-phosphate + dihydroxyacetone phosphate
- TpiA, Triosephosphate isomerase (COG0149; EC 5.3.1.1): EAE_RS06550 (WP_002922909.1, 255 aa)
  D-glyceraldehyde 3-phosphate = dihydroxyacetone phosphate
- GapA, Glyceraldehyde-3-phosphate dehydrogenase (COG0057; EC 1.2.1.12): EAE_RS03040 (WP_015369761.1, 339 aa), EAE_RS20640 (WP_015366361.1, 332 aa), EAE_RS21950 (WP_004203784.1, 331 aa)
  D-glyceraldehyde 3-phosphate + phosphate + NAD(+) = (2R)-3-phospho-glyceroyl phosphate + NADH + H(+)
- Pgk, 3-phosphoglycerate kinase (COG0126; EC 2.7.2.3): EAE_RS03035 (WP_015369762.1, 387 aa)
  (2R)-3-phosphoglycerate + ATP = (2R)-3-phospho-glyceroyl phosphate + ADP
- GpmA, Phosphoglycerate mutase, BPG-dependent (COG0588; EC 5.4.2.11): EAE_RS14555 (WP_015367652.1, 250 aa)
  (2R)-2-phosphoglycerate = (2R)-3-phosphoglycerate
- GpmI, Phosphoglycerate mutase, BPG-independent (COG0696; EC 5.4.2.12): EAE_RS06340 (WP_015703792.1, 514 aa)
  (2R)-2-phosphoglycerate = (2R)-3-phosphoglycerate
- Eno, Enolase (COG0148; EC 4.2.1.11): EAE_RS02025 (WP_015369968.1, 432 aa)
  (2R)-2-phosphoglycerate = phosphoenolpyruvate + H2O
- PykF, Pyruvate kinase (COG0469; EC 2.7.1.40): EAE_RS17465 (WP_015705134.1, 470 aa), EAE_RS23015 (WP_015365996.1, 480 aa)
  pyruvate + ATP = phosphoenolpyruvate + ADP + H(+)
Not found in this genome: Hxk (COG5026), OxdD (COG2140), Pfk2 (COG4809), Fba1 (COG3588), ApgM (COG3635)
